Pathway: Phagosome - Hippocampus comes (tiger tail seahorse)
KEGG pathway hcq04145
Organism: Hippocampus comes (tiger tail seahorse) (Eukaryotes > Animals > Fishes > other Teleostei)
The steps and any description are KEGG's general ones. This genome's genes are matched to them by orthology.
Class: Cellular Processes > Transport and catabolism

[Interactions and regulation (reference wiring, genes placed by orthology)]
* The complex of eea1 + rab5b group (rab5b, rab5c, 109521099 [RAB5A], 109524003 [RAB5C]) binds pik3c3.
* The complex of dync1h1 group (dync1h1, dync2h1, dync1i2a, dync1i1a, dync1li1, dync1li2, 109531624 [DYNC1I]) + rab7a/109522188 [RAB7A] + rilp binds the complex of tuba4a group (tuba4a, 109513375 [TUBA], 109513728 [TUBA], 109518174 [TUBA], 109520225 [TUBA], 109523301 [TUBA], 109523302 [TUBA], 109523303 [TUBA], 109523307 [TUBA], 109524356 [TUBA], 109526271 [TUBA], 109528379 [TUBA], 109529243 [TUBA]) + tubb4bl group (tubb4bl, tubb1, tubb5, 109510565 [TUBB], 109510566 [TUBB], 109513219 [TUBB], 109520786 [TUBB], 109521377 [TUBB], 109527287 [TUBB], 109529697 [TUBB]).
* tuba4a group binds tubb4bl group.

[Genes]
* pik3c3 (109508399): phosphatidylinositol 3-kinase [K00914; EC 2.7.1.137]
* pikfyve (109520001): 1-phosphatidylinositol-3-phosphate 5-kinase [K00921; EC 2.7.1.150]
* pik3cb (109510845): phosphatidylinositol 4,5-bisphosphate 3-kinase catalytic subunit beta isoform [K00922; EC 2.7.1.153]
* 109513228: phosphatidylinositol 4,5-bisphosphate 3-kinase catalytic subunit alpha isoform-like isoform X1 [K00922; EC 2.7.1.153]
* 109520494: phosphatidylinositol 4,5-bisphosphate 3-kinase catalytic subunit alpha isoform isoform X1 [K00922; EC 2.7.1.153]
* 109525170: phosphatidylinositol 4,5-bisphosphate 3-kinase catalytic subunit alpha isoform-like isoform X1 [K00922; EC 2.7.1.153]
* pik3cd (109526623): phosphatidylinositol 4,5-bisphosphate 3-kinase catalytic subunit delta isoform isoform X1 [K00922; EC 2.7.1.153]
* alpl (109508082): alkaline phosphatase, tissue-nonspecific isozyme [K01077; EC 3.1.3.1]
* alp3 (109510780): alkaline phosphatase-like [K01077; EC 3.1.3.1]
* 109518946: alkaline phosphatase-like [K01077; EC 3.1.3.1]
* alpi.1 (109519127): alkaline phosphatase-like [K01077; EC 3.1.3.1]
* ctsba (109528616): cathepsin B [K01363; EC 3.4.22.1]
* ctsk (109512208): cathepsin K [K01371; EC 3.4.22.38]
* ctsd (109514434): cathepsin D [K01379; EC 3.4.23.5]
* napsa (109520249): cathepsin D-like [K01379; EC 3.4.23.5]
* dnm3b (109520593): dynamin-3-like isoform X1 [K01528; EC 3.6.5.5]
* dnm1a (109521639): dynamin-1 isoform X1 [K01528; EC 3.6.5.5]
* 109525259: dynamin-1-like [K01528; EC 3.6.5.5]
* atp6v1h (109520597): V-type proton ATPase subunit H isoform X1 [K02144]
* atp6v1ab (109514041): V-type proton ATPase catalytic subunit A isoform X1 [K02145; EC 7.1.2.2]
* 109517920: V-type H+-transporting ATPase subunit A [K02145; EC 7.1.2.2]
* atp6v0d1 (109514427): V-type H+-transporting ATPase subunit d [K02146]
* atp6v1b2a (109523151): V-type proton ATPase subunit B, brain isoform [K02147]
* atp6v1c1 (109507113): V-type proton ATPase subunit C 1 [K02148]
* 109519094: V-type H+-transporting ATPase subunit C [K02148]
* atp6v1d (109508014): V-type proton ATPase subunit D [K02149]
* atp6v1e1b (109523686): V-type H+-transporting ATPase subunit E [K02150]
* atp6v1e1a (109530352): V-type proton ATPase subunit E 1 [K02150]
* atp6v1f (109532668): V-type proton ATPase subunit F [K02151]
* atp6v1g1 (109527906): V-type H+-transporting ATPase subunit G [K02152]
* atp6v0e2 (109511151): V-type H+-transporting ATPase subunit e [K02153]
* atp6v0e1 (109529089): V-type proton ATPase subunit e 1 [K02153]
* atp6v0a2b (109511587): V-type proton ATPase 116 kDa subunit a isoform X1 [K02154]
* atp6v0a1a (109513805): V-type proton ATPase 116 kDa subunit a-like isoform X1 [K02154]
* 109518797: V-type proton ATPase 116 kDa subunit a-like [K02154]
* atp6v0a2a (109523582): V-type proton ATPase 116 kDa subunit a-like [K02154]
* atp6v0a1b (109529289): V-type proton ATPase 116 kDa subunit a-like isoform X1 [K02154]
* atp6v0ca (109514890): V-type H+-transporting ATPase 16kDa proteolipid subunit [K02155]
* atp6v0cb (109523922): V-type H+-transporting ATPase 16kDa proteolipid subunit [K02155]
* 109513456: phosphatidylinositol 3-kinase regulatory subunit alpha-like [K02649]
* 109519133: phosphatidylinositol 3-kinase regulatory subunit gamma-like isoform X1 [K02649]
* 109521214: phosphatidylinositol 3-kinase regulatory subunit gamma-like isoform X1 [K02649]
* pik3r2 (109527142): phosphatidylinositol 3-kinase regulatory subunit gamma-like isoform X1 [K02649]
* 109529152: LOW QUALITY PROTEIN: phosphatidylinositol 3-kinase regulatory subunit alpha-like [K02649]
* atp6v0b (109524081): V-type proton ATPase 21 kDa proteolipid subunit [K03661]
* atp6ap1b (109512946): V-type H+-transporting ATPase S1 subunit [K03662]
* atp6ap1a (109528325): V-type proton ATPase subunit S1 [K03662]
* c3 (109527282): complement C3 [K03990]
* 109515160: ras-related C3 botulinum toxin substrate 1-like [K04392]
* rac1 (109516523): ras-related C3 botulinum toxin substrate 1 [K04392]
* dctn1a (109511902): dynactin subunit 1-like isoform X1 [K04648]
* 109528176: LOW QUALITY PROTEIN: dynactin subunit 1-like [K04648]
* thbs3a (109512129): thrombospondin-3a-like isoform X1 [K04659]
* 109513376: thrombospondin-2-like [K04659]
* thbs4a (109514139): thrombospondin-4-B-like [K04659]
* thbs2a (109516251): thrombospondin-2 isoform X1 [K04659]
* comp (109519074): cartilage oligomeric matrix protein-like isoform X1 [K04659]
* thbs4b (109527964): thrombospondin-4-B-like [K04659]
* cftr (109530830): cystic fibrosis transmembrane conductance regulator [K05031; EC 5.6.1.6]
* tap1 (109521010): ATP-binding cassette, subfamily B (MDR/TAP), member 2 [K05653; EC 7.4.2.14]
* actb1 (109511281): actin, cytoplasmic 2 [K05692]
* 109520242: actin, cytoplasmic 1 [K05692]
* 109517002: LOW QUALITY PROTEIN: integrin beta-1-like [K05719]
* 109529530: integrin beta-1-like [K05719]
* syk (109530546): tyrosine-protein kinase SYK isoform X1 [K05855; EC 2.7.10.2]
* 109523946: integrin alpha-M-like isoform X1 [K06461]
* itgb2 (109519258): integrin beta-2-like [K06464]
* itga2.2 (109526498): integrin alpha-2 [K06481]
* itga5 (109513781): integrin alpha-5-like [K06484]
* 109521567: integrin alpha-5-like isoform X1 [K06484]
* itgav (109531168): integrin alpha-V [K06487]
* itgb3b (109523958): integrin beta-3-like [K06493]
* 109532691: integrin beta-3-like isoform X1 [K06493]
* cd63 (109512968): CD63 antigen [K06497]
* 109518428: high affinity immunoglobulin gamma Fc receptor I-like [K06498]
* lamp2 (109518746): lysosome-associated membrane glycoprotein 2 isoform X1 [K06528]
* lamp1a (109524527): lysosome-associated membrane glycoprotein 1 [K06528]
* 109530616: lysosome-associated membrane glycoprotein 1-like [K06528]
* 109523953: macrophage mannose receptor 1-like isoform X1 [K06560]
* pla2r1 (109525830): secretory phospholipase A2 receptor isoform X1 [K06560]
* mrc1a (109529790): macrophage mannose receptor 1 isoform X1 [K06560]
* 109531814: macrophage mannose receptor 1-like [K06560]
* mrc2 (109532554): C-type mannose receptor 2 [K06560]
* 109507723: C-type lectin domain family 4 member M-like isoform X1 [K06563]
* 109513179: perlucin-like protein [K06563]
* 109527499: CD209 antigen-like isoform X1 [K06563]
* itgb5 (109520005): integrin beta-5 [K06588]
* 109508114: class I histocompatibility antigen, F10 alpha chain-like isoform X1 [K06751]
* 109509715: H-2 class I histocompatibility antigen, K-B alpha chain-like [K06751]
* 109514586: major histocompatibility complex class I-related gene protein-like isoform X1 [K06751]
* 109514595: major histocompatibility complex class I-related gene protein-like [K06751]
* 109515190: major histocompatibility complex class I-related gene protein-like isoform X1 [K06751]
* 109516981: major histocompatibility complex class I-related gene protein-like [K06751]
* 109516982: H-2 class I histocompatibility antigen, K-Q alpha chain-like [K06751]
* 109516985: major histocompatibility complex class I-related gene protein-like [K06751]
* 109518942: class I histocompatibility antigen, F10 alpha chain-like [K06751]
* 109521290: major histocompatibility complex class I-related gene protein-like [K06751]
* 109524512: major histocompatibility complex class I-related gene protein-like [K06751]
* 109524583: major histocompatibility complex class I-related gene protein-like isoform X1 [K06751]
* 109524587: major histocompatibility complex class I-related gene protein-like [K06751]
* 109524602: class I histocompatibility antigen, F10 alpha chain-like [K06751]
* 109526181: LOW QUALITY PROTEIN: H-2 class I histocompatibility antigen, alpha chain-like [K06751]
* 109527982: major histocompatibility complex class I-related gene protein-like [K06751]
* 109527994: major histocompatibility complex class I-related gene protein-like [K06751]
* 109527995: LOW QUALITY PROTEIN: major histocompatibility complex class I-related gene protein-like [K06751]
* 109528013: major histocompatibility complex class I-related gene protein-like [K06751]
* 109528116: H-2 class I histocompatibility antigen, K-D alpha chain-like [K06751]
* 109528289: H-2 class I histocompatibility antigen, K-B alpha chain-like [K06751]
* 109528764: H-2 class I histocompatibility antigen, K-W28 alpha chain-like isoform X1 [K06751]
* 109531790: RT1 class I histocompatibility antigen, AA alpha chain-like [K06751]
* 109518206: HLA class II histocompatibility antigen, DQ beta 1 chain-like [K06752]
* 109518406: H-2 class II histocompatibility antigen, A-U alpha chain-like [K06752]
* 109521280: HLA class II histocompatibility antigen, DP beta 1 chain-like [K06752]
* 109521287: H-2 class II histocompatibility antigen, A-U alpha chain-like [K06752]
* 109528985: rano class II histocompatibility antigen, A beta chain-like isoform X1 [K06752]
* 109528986: rano class II histocompatibility antigen, A beta chain-like isoform X1 [K06752]
* 109528987: rano class II histocompatibility antigen, A beta chain-like isoform X1 [K06752]
* 109528989: class II histocompatibility antigen, B-L beta chain-like [K06752]
* 109528990: H-2 class II histocompatibility antigen, A-U alpha chain-like [K06752]
* 109528991: H-2 class II histocompatibility antigen, A-U alpha chain-like [K06752]
* 109528992: H-2 class II histocompatibility antigen, A-U alpha chain-like [K06752]
* sec61g (109515573): protein transport protein SEC61 subunit gamma and related proteins [K07342]
* 109513375: tubulin alpha-1B chain [K07374]
* 109513728: tubulin alpha-1A chain-like [K07374]
* 109518174: tubulin alpha-1C chain-like [K07374]
* 109520225: tubulin alpha-1B chain-like [K07374]
* 109523301: tubulin alpha chain-like isoform X1 [K07374]
* 109523302: tubulin alpha chain [K07374]
* 109523303: tubulin alpha chain-like [K07374]
* 109523307: tubulin alpha chain-like [K07374]
* 109524356: tubulin alpha chain-like [K07374]
* 109526271: tubulin alpha-8 chain-like isoform X1 [K07374]
* 109528379: tubulin alpha chain-like [K07374]
* tuba4a (109528663): tubulin alpha-4A chain [K07374]
* 109529243: tubulin alpha-1C chain-like isoform X1 [K07374]
* 109510565: tubulin beta chain-like [K07375]
* 109510566: tubulin beta-1 chain [K07375]
* 109513219: tubulin beta chain-like isoform X1 [K07375]
* 109520786: tubulin beta-4B chain-like [K07375]
* 109521377: tubulin beta chain-like isoform X1 [K07375]
* tubb4bl (109521438): tubulin beta-4B chain-like [K07375]
* 109527287: tubulin beta chain-like [K07375]
* tubb1 (109529199): tubulin beta-6 chain isoform X1 [K07375]
* 109529697: tubulin beta chain-like [K07375]
* tubb5 (109531637): tubulin beta chain [K07375]
* 109511299: ras-related C3 botulinum toxin substrate 2 isoform X1 [K07860]
* rab27a (109525827): ras-related protein Rab-27A [K07885]
* 109518151: ras-related protein Rab-27B-like [K07886]
* 109525204: ras-related protein Rab-27B-like [K07886]
* 109521099: ras-related protein Rab-5A isoform X1 [K07887]
* rab5b (109514526): ras-related protein Rab-5B-like [K07888]
* 109524003: ras-related protein Rab-5C-like [K07889]
* rab5c (109532252): ras-related protein Rab-5C-like [K07889]
* 109522188: ras-related protein rab7-like [K07897; EC 3.6.5.2]
* rab7a (109522217): ras-related protein rab7 [K07897; EC 3.6.5.2]
* cyba (109525911): cytochrome b-245, alpha polypeptide [K08009]
* ncf2 (109507816): neutrophil cytosolic factor 2 [K08010]
* ncf1 (109513735): neutrophil cytosolic factor 1 [K08011]
* ncf4 (109511162): neutrophil cytosolic factor 4 [K08012]
* canx (109516549): calnexin isoform X1 [K08054]
* 109507439: calreticulin-like [K08057]
* 109525234: calreticulin-like [K08057]
* 109532019: calreticulin-like [K08057]
* pik3r4 (109512176): phosphoinositide 3-kinase regulatory subunit 4 [K08333; EC 2.7.11.1]
* becn1 (109523989): beclin [K08334]
* atg12 (109515366): ubiquitin-like protein ATG12 isoform X1 [K08336]
* atg7 (109529178): ubiquitin-like modifier-activating enzyme ATG7 [K08337]
* atg5 (109512233): autophagy-related protein 5 [K08339]
* gabarapl2 (109514343): gamma-aminobutyric acid receptor-associated protein-like 2 [K08341]
* 109515317: gamma-aminobutyric acid receptor-associated protein-like 1 [K08341]
* gabarapb (109518372): gamma-aminobutyric acid receptor-associated protein [K08341]
* 109508413: cysteine protease ATG4 [K08342; EC 3.4.22.-]
* atg4da (109511343): cysteine protease ATG4 [K08342; EC 3.4.22.-]
* atg4c (109530556): cysteine protease ATG4 [K08342; EC 3.4.22.-]
* atg4b (109532304): cysteine protease ATG4 [K08342; EC 3.4.22.-]
* atg3 (109514772): ubiquitin-like-conjugating enzyme ATG3 [K08343]
* stx7l (109509751): syntaxin-7-like [K08488]
* stx18 (109522497): syntaxin 18 [K08492]
* snap23.1 (109528163): synaptosomal-associated protein 23 isoform X1 [K08508]
* vamp7 (109524365): vesicle-associated membrane protein 7 [K08515]
* sec22ba (109520489): vesicle-trafficking protein SEC22b-like [K08517]
* sec61b (109515464): protein transport protein SEC61 subunit beta [K09481]
* colec12 (109517530): collectin-12 isoform X1 [K10062]
* colec12 (109531809): collectin-12-like [K10062]
* colec11 (109507731): collectin-11 isoform X1 [K10066]
* m6pr (109515313): cation-dependent mannose-6-phosphate receptor [K10089]
* tlr18 (109512204): toll-like receptor 2 type-2 [K10159]
* 109513611: toll-like receptor 6 [K10169]
* dync1h1 (109526752): LOW QUALITY PROTEIN: cytoplasmic dynein 1 heavy chain 1 [K10413]
* dync2h1 (109525483): cytoplasmic dynein 2 heavy chain 1 isoform X1 [K10414]
* dync1i2a (109507866): cytoplasmic dynein 1 intermediate chain 2 isoform X1 [K10415]
* dync1i1a (109515216): cytoplasmic dynein 1 intermediate chain 1 isoform X1 [K10415]
* 109531624: cytoplasmic dynein 1 intermediate chain 2-like isoform X1 [K10415]
* dync1li1 (109513549): cytoplasmic dynein 1 light intermediate chain 1-like isoform X1 [K10416]
* dync1li2 (109519702): cytoplasmic dynein 1 light intermediate chain 2 isoform X1 [K10416]
* dync2li1 (109509964): cytoplasmic dynein 2 light intermediate chain 1 isoform X1 [K10417]
* dynll2a (109510804): dynein light chain 2, cytoplasmic [K10418]
* dynll1 (109526801): dynein light chain 2, cytoplasmic-like [K10418]
* dynlrb2 (109507625): dynein light chain roadblock-type 2 [K10419]
* dynlrb1 (109522308): dynein light chain roadblock-type 1 [K10419]
* 109526764: dynein light chain roadblock-type 2-like [K10419]
* 109528506: dynein light chain Tctex-type 3-like [K10420]
* dynlt3 (109530630): dynein light chain Tctex-type 3 [K10420]
* dynlt1b (109530987): dynein light chain Tctex-type 1 [K10420]
* dctn2 (109510624): dynactin subunit 2 isoform X1 [K10424]
* dctn3 (109512235): dynactin subunit 3 [K10425]
* dctn4 (109515919): dynactin subunit 4 isoform X1 [K10426]
* dctn5 (109512588): dynactin subunit 5 [K10427]
* dctn6 (109511356): dynactin subunit 6 isoform X1 [K10428]
* map1lc3cl (109515911): microtubule-associated proteins 1A/1B light chain 3C-like [K10435]
* map1lc3a (109522246): microtubule-associated proteins 1A/1B light chain 3A [K10435]
* map1lc3c (109527662): microtubule-associated proteins 1A/1B light chain 3C [K10435]
* map1lc3b (109530444): microtubule-associated proteins 1A/1B light chain 3B [K10435]
* sec61a1a (109522621): protein transport protein Sec61 subunit alpha-like 1 [K10956]
* 109513877: aminopeptidase N-like [K11140; EC 3.4.11.2]
* 109520763: aminopeptidase N-like isoform X1 [K11140; EC 3.4.11.2]
* 109520765: aminopeptidase N-like isoform X1 [K11140; EC 3.4.11.2]
* anpeplb (109520769): aminopeptidase N-like [K11140; EC 3.4.11.2]
* hgs (109532511): hepatocyte growth factor-regulated tyrosine kinase substrate [K12182]
* eea1 (109530335): early endosome antigen 1 [K12478]
* nos1 (109525272): nitric-oxide synthase, brain [K13240; EC 1.14.13.39]
* stx4 (109526501): syntaxin-4-like [K13502]
* vamp2 (109508925): vesicle-associated membrane protein 2 [K13504]
* 109528026: vesicle-associated membrane protein 2 [K13504]
* vamp3 (109522589): vesicle-associated membrane protein 3 [K13505]
* stx12 (109527175): syntaxin-12 isoform X1 [K13813]
* coro1a (109527776): coronin-1A-like [K13882]
* rilp (109525386): Rab-interacting lysosomal protein [K13883]
* scarb1 (109527916): scavenger receptor class B member 1 isoform X1 [K13885]
* actr1b (109525113): beta-centractin [K16575]
* actr10 (109523211): actin-related protein 10 isoform X1 [K16576]
* 109516072: thrombospondin-1-like [K16857]
* thbs1b (109523753): thrombospondin-1 [K16857]
* atg16l1 (109514337): autophagy-related protein 16-1 [K17890]
* rubcn (109519073): run domain Beclin-1 interacting and cysteine-rich containing protein [K19330]
* vps11 (109519599): vacuolar protein sorting-associated protein 11 [K20179]
* vps16 (109510399): vacuolar protein sorting-associated protein 16 [K20180]
* vps18 (109513254): vacuolar protein sorting-associated protein 18 [K20181]
* vps33a (109525011): vacuolar protein sorting-associated protein 33A [K20182]
* vps39 (109517414): Vam6/Vps39-like protein vacuolar protein sorting-associated protein 39 [K20183]
* mon1a (109521530): vacuolar fusion protein MON1 [K20195]
* mon1bb (109529214): vacuolar fusion protein MON1 [K20195]
* atg16l2 (109514323): autophagy-related protein 16-2 [K20868]
* uvrag (109531153): UV radiation resistance-associated gene protein [K21249]
* cybb (109528505): NADPH oxidase 2 [K21421; EC 1.-.-.-]
* hvcn1 (109514397): voltage-gated hydrogen channel 1 [K22644]
* dnm2a (109521448): dynamin 2 [K23484; EC 3.6.5.5]
* 109527417: dynamin 2 [K23484; EC 3.6.5.5]
* ccz1 (109516235): vacuolar fusion protein CCZ1, animal type [K27045]
* gapvd1 (109511248): GTPase-activating protein and VPS9 domain-containing protein 1 [K27566]
